Protein biosynthesis > ribosome biogenesis > large ribosomal subunit (LSU) > LSU proteome > component RPP2
Zea mays, MapMan bin assignment (PLAZA 5.0)

Identifier: 17.1.2.1.47
Parent bin: Protein biosynthesis > ribosome biogenesis > large ribosomal subunit (LSU) > LSU proteome

Genes assigned to this bin (5):
- LOC103633783 (60S acidic ribosomal protein P2)
- LOC542338 (acidic ribosomal protein P2a-3)
- LOC542340 (acidic ribosomal protein P2b (rpp2b))
- LOC542551 (60S acidic ribosomal protein P2A-like)
- rpp2a-2
